AMP biosynthesis via salvage pathway in Rahnella woolbedingensis

Class: Purine metabolism. Proteins placed by automatic annotation (unreviewed entries).

Sub-pathway: AMP from ADP
Step 1 of 1: adenylate kinase (EC 2.7.4.3). Genes: adk (D6C13_10645, A0A419NA40)
  AMP + ATP = 2 ADP [RHEA:12973]

Sub-pathway: AMP from adenine
Step 1 of 1: adenine phosphoribosyltransferase (EC 2.4.2.7). Genes: apt (D6C13_10675, A0A419N9W7)
  AMP + diphosphate = 5-phospho-alpha-D-ribose 1-diphosphate + adenine [RHEA:16609]
